Phosphatidylinositol signaling system - Pleuronectes platessa (European plaice)
KEGG pathway pplt04070
Organism: Pleuronectes platessa (European plaice) (Eukaryotes > Animals > Fishes > other Teleostei)
Genes are placed on KEGG's reference pathway by orthology. The organism may not use every step.
Class: Environmental Information Processing > Signal transduction

Reactions:
* 1D-myo-Inositol 3-phosphate => myo-Inositol. 1D-myo-Inositol 3-phosphate + H2O <=> myo-Inositol + Orthophosphate (R01187, EC 3.1.3.25). Catalysed by myo-inositol-1(or 4)-monophosphatase: 128425477, 128425638, impa1 (128455204).
* myo-Inositol + CDP-diacylglycerol => 1-Phosphatidyl-D-myo-inositol. CDP-diacylglycerol + myo-Inositol <=> CMP + 1-Phosphatidyl-D-myo-inositol (R01802, EC 2.7.8.11). Catalysed by CDP-diacylglycerol--inositol 3-phosphatidyltransferase: cdipt (128458219).
* 1-Phosphatidyl-D-myo-inositol => 1,2-Diacyl-sn-glycerol + Inositol 1-phosphate. 1-Phosphatidyl-D-myo-inositol + H2O <=> Inositol 1-phosphate + 1,2-Diacyl-sn-glycerol (R03332, EC 3.1.4.11). Catalysed by phosphatidylinositol phospholipase C, gamma-1: plcg1 (128442866); phosphatidylinositol phospholipase C, delta: plcd1a (128425467), 128427423, plcd1b (128454024), plcd4b (128456338), plcd3a (128459051); phosphatidylinositol phospholipase C, beta: plcb3 (128430046), plcb2 (128450883), 128453505, 128460020, plcb1l (128460288); phosphatidylinositol phospholipase C, gamma-2: plcg2 (128444206); phosphatidylinositol phospholipase C, epsilon: plce1 (128426519); phosphatidylinositol phospholipase C, zeta: 128444946.
* Inositol 1-phosphate => myo-Inositol. Inositol 1-phosphate + H2O <=> myo-Inositol + Orthophosphate (R01185, EC 3.1.3.25). Catalysed by myo-inositol-1(or 4)-monophosphatase: 128425477, 128425638, impa1.
* 1,2-Diacyl-sn-glycerol => Phosphatidate. ATP + 1,2-Diacyl-sn-glycerol <=> ADP + Phosphatidate (R02240, EC 2.7.1.107). Catalysed by diacylglycerol kinase (ATP): dgki (128428957), si:dkey-172j4.3 (128430053), dgkza (128431286), dgke (128436814), 128440509, dgkaa (128442648), dgkzb (128444022), 128445844, dgkb (128449558), dgkg (128456015), dgkh (128456205), dgkab (128459196).
* Phosphatidate => CDP-diacylglycerol. CTP + Phosphatidate <=> Diphosphate + CDP-diacylglycerol (R01799, EC 2.7.7.41). Catalysed by phosphatidate cytidylyltransferase: cds1 (128437902), cds2 (128438127).
* 1-Phosphatidyl-D-myo-inositol => 1-Phosphatidyl-1D-myo-inositol 4-phosphate. ATP + 1-Phosphatidyl-D-myo-inositol <=> ADP + 1-Phosphatidyl-1D-myo-inositol 4-phosphate (R03361, EC 2.7.1.67). Catalysed by phosphatidylinositol 4-kinase A: pi4kaa (128424640), pi4kab (128437974); phosphatidylinositol 4-kinase type 2: pi4k2a (128436734), pi4k2b (128437122); phosphatidylinositol 4-kinase B: pi4kb (128449915), 128462082.
* 1-Phosphatidyl-1D-myo-inositol 4-phosphate => 1-Phosphatidyl-D-myo-inositol 4,5-bisphosphate. ATP + 1-Phosphatidyl-1D-myo-inositol 4-phosphate <=> ADP + 1-Phosphatidyl-D-myo-inositol 4,5-bisphosphate (R03469, EC 2.7.1.68). Catalysed by 1-phosphatidylinositol-4-phosphate 5-kinase: pip5k1ba (128425400), 128437702, pip5k1ca (128448372), 128449863, 128454569, 128462203.
* 1-Phosphatidyl-D-myo-inositol 4,5-bisphosphate => D-myo-Inositol 1,4,5-trisphosphate + 1,2-Diacyl-sn-glycerol. 1-Phosphatidyl-D-myo-inositol 4,5-bisphosphate + H2O <=> D-myo-Inositol 1,4,5-trisphosphate + 1,2-Diacyl-sn-glycerol (R03435, EC 3.1.4.11). Catalysed by phosphatidylinositol phospholipase C, gamma-1: plcg1; phosphatidylinositol phospholipase C, delta: plcd1a, 128427423, plcd1b, plcd4b, plcd3a; phosphatidylinositol phospholipase C, beta: plcb3, plcb2, 128453505, 128460020, plcb1l; phosphatidylinositol phospholipase C, gamma-2: plcg2; phosphatidylinositol phospholipase C, epsilon: plce1; phosphatidylinositol phospholipase C, zeta: 128444946.
* D-myo-Inositol 1,4,5-trisphosphate => 1D-myo-Inositol 1,4-bisphosphate. D-myo-Inositol 1,4,5-trisphosphate + H2O <=> 1D-myo-Inositol 1,4-bisphosphate + Orthophosphate (R03394, EC 3.1.3.56). Catalysed by inositol polyphosphate 5-phosphatase INPP5A: inpp5l (128438321), inpp5a (128453551).
* 1D-myo-Inositol 1,4-bisphosphate => myo-Inositol 4-phosphate. 1D-myo-Inositol 1,3,4-trisphosphate + H2O <=> D-myo-Inositol 3,4-bisphosphate + Orthophosphate (R03427, EC 3.1.3.57). Catalysed by inositol polyphosphate 1-phosphatase: inpp1 (128459387).
* myo-Inositol 4-phosphate => myo-Inositol. myo-Inositol 4-phosphate + H2O <=> myo-Inositol + Orthophosphate (R01186, EC 3.1.3.25). Catalysed by myo-inositol-1(or 4)-monophosphatase: 128425477, 128425638, impa1.
* D-myo-Inositol 1,4,5-trisphosphate => 1D-myo-Inositol 1,3,4,5-tetrakisphosphate. ATP + D-myo-Inositol 1,4,5-trisphosphate <=> ADP + 1D-myo-Inositol 1,3,4,5-tetrakisphosphate (R03433, EC 2.7.1.127). Catalysed by 1D-myo-inositol-triphosphate 3-kinase: itpkcb (128440123), si:ch73-22a13.3 (128446285), itpka (128451078), itpkca (128457211), itpkb (128459900).
* 1D-myo-Inositol 1,3,4,5-tetrakisphosphate => 1D-myo-Inositol 1,3,4-trisphosphate. 1D-myo-Inositol 1,3,4,5-tetrakisphosphate + H2O <=> 1D-myo-Inositol 1,3,4-trisphosphate + Orthophosphate (R03430, EC 3.1.3.56). Catalysed by inositol polyphosphate 5-phosphatase INPP5A: inpp5l, inpp5a.
* 1D-myo-Inositol 1,3,4-trisphosphate => D-myo-Inositol 3,4-bisphosphate. 1D-myo-Inositol 1,4-bisphosphate + H2O <=> myo-Inositol 4-phosphate + Orthophosphate (R03393, EC 3.1.3.57). Catalysed by inositol polyphosphate 1-phosphatase: inpp1.
* 1D-myo-Inositol 1,3,4-trisphosphate => 1D-myo-Inositol 1,3,4,6-tetrakisphosphate. ATP + 1D-myo-Inositol 1,3,4-trisphosphate <=> ADP + 1D-myo-Inositol 1,3,4,6-tetrakisphosphate (R03429, EC 2.7.1.159). Catalysed by inositol-1,3,4-trisphosphate 5/6-kinase / inositol-tetrakisphosphate 1-kinase: 128440380, itpk1b (128450587).
* 1D-myo-Inositol 1,3,4,6-tetrakisphosphate => 1D-myo-Inositol 1,3,4,5,6-pentakisphosphate. ATP + 1D-myo-Inositol 1,3,4,6-tetrakisphosphate <=> ADP + 1D-myo-Inositol 1,3,4,5,6-pentakisphosphate (R03478, EC 2.7.1.140). Catalysed by inositol-polyphosphate multikinase: ipmkb (128427259).
* 1D-myo-Inositol 1,3,4,5,6-pentakisphosphate => Phytic acid. Phytic acid + ADP <=> 1D-myo-Inositol 1,3,4,5,6-pentakisphosphate + ATP (R05202, EC 2.7.1.158). Catalysed by inositol-pentakisphosphate 2-kinase: ippk (128458074).
* Phytic acid => 1-Diphosinositol pentakisphosphate. ATP + Phytic acid <=> ADP + 1-Diphosinositol pentakisphosphate (R05799, EC 2.7.4.24). Catalysed by inositol-hexakisphosphate/diphosphoinositol-pentakisphosphate 1-kinase: ppip5k1a (128431166), ppip5k1b (128444253).
* 1-Diphosinositol pentakisphosphate => 1D-myo-Inositol 1,5-bis(diphosphate) 2,3,4,6-tetrakisphosphate. ATP + 1-Diphosinositol pentakisphosphate <=> ADP + 1D-myo-Inositol 1,5-bis(diphosphate) 2,3,4,6-tetrakisphosphate (R10548, EC 2.7.4.21). Catalysed by inositol-hexakisphosphate 5-kinase: 128425634, ip6k2b (128454854), ip6k1 (128455297).
* Phytic acid => 5-PP-InsP5. ATP + Phytic acid <=> ADP + 5-PP-InsP5 (R09087, EC 2.7.4.21). Catalysed by inositol-hexakisphosphate 5-kinase: 128425634, ip6k2b, ip6k1.
* 5-PP-InsP5 => 1D-myo-Inositol 1,5-bis(diphosphate) 2,3,4,6-tetrakisphosphate. ATP + 5-PP-InsP5 <=> ADP + 1D-myo-Inositol 1,5-bis(diphosphate) 2,3,4,6-tetrakisphosphate (R08964, EC 2.7.4.24). Catalysed by inositol-hexakisphosphate/diphosphoinositol-pentakisphosphate 1-kinase: ppip5k1a, ppip5k1b.
* 1D-myo-Inositol 1,3,4-trisphosphate => D-myo-Inositol 1,3-bisphosphate. 1D-myo-Inositol 1,3,4-trisphosphate + H2O <=> D-myo-Inositol 1,3-bisphosphate + Orthophosphate (R10950, EC 3.1.3.66). Catalysed by inositol polyphosphate-4-phosphatase: inpp4ab (128430987), inpp4b (128436524), inpp4aa (128456472).
* D-myo-Inositol 1,3-bisphosphate => Inositol 1-phosphate. D-myo-Inositol 1,3-bisphosphate + H2O <=> Inositol 1-phosphate + Orthophosphate (R03330, EC 3.1.3.64). Catalysed by myotubularin: mtm1 (128430494).
* 1D-myo-Inositol 1,3,4,5-tetrakisphosphate => 1D-myo-Inositol 1,3,4,5,6-pentakisphosphate. ATP + 1D-myo-Inositol 1,3,4,5-tetrakisphosphate <=> ADP + 1D-myo-Inositol 1,3,4,5,6-pentakisphosphate (R10953, EC 2.7.1.151). Catalysed by inositol-polyphosphate multikinase: ipmkb.
* D-myo-Inositol 1,4,5-trisphosphate => 1D-myo-Inositol 1,4,5,6-tetrakisphosphate. ATP + D-myo-Inositol 1,4,5-trisphosphate <=> ADP + 1D-myo-Inositol 1,4,5,6-tetrakisphosphate (R05800, EC 2.7.1.151). Catalysed by inositol-polyphosphate multikinase: ipmkb.
* 1D-myo-Inositol 1,4,5,6-tetrakisphosphate => 1D-myo-Inositol 1,3,4,5,6-pentakisphosphate. ATP + 1D-myo-Inositol 1,4,5,6-tetrakisphosphate <=> ADP + 1D-myo-Inositol 1,3,4,5,6-pentakisphosphate (R05801, EC 2.7.1.151). Catalysed by inositol-polyphosphate multikinase: ipmkb.
* 1-Phosphatidyl-D-myo-inositol 4,5-bisphosphate => 1-Phosphatidyl-1D-myo-inositol 4-phosphate. 1-Phosphatidyl-D-myo-inositol 4,5-bisphosphate + H2O <=> 1-Phosphatidyl-1D-myo-inositol 4-phosphate + Orthophosphate (R04404, EC 3.1.3.36). Catalysed by inositol polyphosphate 5-phosphatase INPP5B/F: ocrl (128445703), inpp5b (128448873); inositol polyphosphate 5-phosphatase INPP5E: inpp5e (128437837); synaptojanin: synj1 (128456709).
* 1-Phosphatidyl-1D-myo-inositol 4-phosphate => 1-Phosphatidyl-1D-myo-inositol 3,4-bisphosphate. ATP + 1-Phosphatidyl-1D-myo-inositol 4-phosphate <=> ADP + 1-Phosphatidyl-1D-myo-inositol 3,4-bisphosphate (R05795, EC 2.7.1.154). Catalysed by phosphatidylinositol-4-phosphate 3-kinase: pik3c2a (128444322), pik3c2g (128444937), pik3c2b (128450164); phosphoinositide-3-kinase regulatory subunit alpha/beta/delta: 128438364, 128448214, pik3r3b (128448269), 128454882, pik3r2 (128455193), pik3r1 (128462281).
* 1-Phosphatidyl-1D-myo-inositol 3,4-bisphosphate => 1-Phosphatidyl-1D-myo-inositol 3-phosphate. D-myo-Inositol 3,4-bisphosphate + H2O <=> 1D-myo-Inositol 3-phosphate + Orthophosphate (R04372, EC 3.1.3.66). Catalysed by inositol polyphosphate-4-phosphatase: inpp4ab, inpp4b, inpp4aa.
* 1-Phosphatidyl-1D-myo-inositol 3-phosphate => 1-Phosphatidyl-D-myo-inositol. 1-Phosphatidyl-1D-myo-inositol 3-phosphate + H2O <=> 1-Phosphatidyl-D-myo-inositol + Orthophosphate (R03363, EC 3.1.3.64, 3.1.3.67). Catalysed by myotubularin: mtm1; phosphatidylinositol-3,4,5-trisphosphate 3-phosphatase and dual-specificity protein phosphatase PTEN: ptenb (128427048), 128453365.
* 1-Phosphatidyl-D-myo-inositol => 1-Phosphatidyl-1D-myo-inositol 3-phosphate. ATP + 1-Phosphatidyl-D-myo-inositol <=> ADP + 1-Phosphatidyl-1D-myo-inositol 3-phosphate (R03362, EC 2.7.1.137, 2.7.1.154). Catalysed by phosphatidylinositol 3-kinase: pik3c3 (128430114); phosphatidylinositol-4-phosphate 3-kinase: pik3c2a, pik3c2g, pik3c2b; phosphoinositide-3-kinase regulatory subunit alpha/beta/delta: 128438364, 128448214, pik3r3b, 128454882, pik3r2, pik3r1.
* 1-Phosphatidyl-1D-myo-inositol 3-phosphate => 1-Phosphatidyl-1D-myo-inositol 3,5-bisphosphate. ATP + 1-Phosphatidyl-1D-myo-inositol 3-phosphate <=> ADP + 1-Phosphatidyl-1D-myo-inositol 3,5-bisphosphate (R05802, EC 2.7.1.150). Catalysed by 1-phosphatidylinositol-3-phosphate 5-kinase: pikfyve (128456011).
* 1-Phosphatidyl-1D-myo-inositol 3,5-bisphosphate => 1-Phosphatidyl-1D-myo-inositol 5-phosphate. 1-Phosphatidyl-1D-myo-inositol 3,5-bisphosphate + H2O <=> 1-Phosphatidyl-1D-myo-inositol 5-phosphate + Orthophosphate (R10928, EC 3.1.3.95). Catalysed by myotubularin: mtm1; myotubularin-related protein 1/2: mtmr1a (128430039), mtmr2 (128457261); myotubularin-related protein 3/4: mtmr3 (128437689), mtmr4 (128457308); myotubularin-related protein 6/7/8: mtmr6 (128425997), mtmr7a (128445877); myotubularin-related protein 14: mtmr14 (128446986).
* 1-Phosphatidyl-1D-myo-inositol 5-phosphate => 1-Phosphatidyl-D-myo-inositol 4,5-bisphosphate. ATP + 1-Phosphatidyl-1D-myo-inositol 5-phosphate <=> ADP + 1-Phosphatidyl-D-myo-inositol 4,5-bisphosphate (R05803, EC 2.7.1.149). Catalysed by 1-phosphatidylinositol-5-phosphate 4-kinase: pip4k2aa (128425446), 128436717, pip4k2ca (128442447), 128454002.
* 1-Phosphatidyl-D-myo-inositol 4,5-bisphosphate => Phosphatidylinositol-3,4,5-trisphosphate. ATP + 1-Phosphatidyl-D-myo-inositol 4,5-bisphosphate <=> ADP + Phosphatidylinositol-3,4,5-trisphosphate (R04545, EC 2.7.1.153). Catalysed by phosphatidylinositol-4,5-bisphosphate 3-kinase catalytic subunit alpha/beta/delta: zgc:158659 (128430378), pik3cb (128439845), pik3cd (128442970), 128447885, 128454486; phosphoinositide-3-kinase regulatory subunit alpha/beta/delta: 128438364, 128448214, pik3r3b, 128454882, pik3r2, pik3r1.
* Phosphatidylinositol-3,4,5-trisphosphate => 1-Phosphatidyl-D-myo-inositol 4,5-bisphosphate. Phosphatidylinositol-3,4,5-trisphosphate + H2O <=> 1-Phosphatidyl-D-myo-inositol 4,5-bisphosphate + Orthophosphate (R04513, EC 3.1.3.67). Catalysed by phosphatidylinositol-3,4,5-trisphosphate 3-phosphatase and dual-specificity protein phosphatase PTEN: ptenb, 128453365.
* 1-Phosphatidyl-D-myo-inositol 4,5-bisphosphate => 1-Phosphatidyl-1D-myo-inositol 5-phosphate. 1-Phosphatidyl-D-myo-inositol 4,5-bisphosphate + H2O <=> 1-Phosphatidyl-1D-myo-inositol 5-phosphate + Orthophosphate (R08981, EC 3.1.3.78). Catalysed by phosphatidylinositol-4,5-bisphosphate 4-phosphatase: 128430296, pip4p1a (128454955), pip4p2 (128461765).
* Phosphatidylinositol-3,4,5-trisphosphate => 1-Phosphatidyl-1D-myo-inositol 3,4-bisphosphate. Phosphatidylinositol-3,4,5-trisphosphate + H2O <=> 1-Phosphatidyl-1D-myo-inositol 3,4-bisphosphate + Orthophosphate (R09827, EC 3.1.3.36, 3.1.3.86). Catalysed by inositol polyphosphate 5-phosphatase INPP5B/F: ocrl, inpp5b; phosphatidylinositol-3,4,5-trisphosphate 5-phosphatase 1: inpp5d (128447556); phosphatidylinositol-3,4,5-trisphosphate 5-phosphatase 2: inppl1a (128439789), inppl1b (128446374); inositol polyphosphate 5-phosphatase INPP5E: inpp5e; synaptojanin: synj1.
* 1-Phosphatidyl-1D-myo-inositol 3,4-bisphosphate => 1-Phosphatidyl-1D-myo-inositol 4-phosphate. 1-Phosphatidyl-1D-myo-inositol 3,4-bisphosphate + H2O <=> 1-Phosphatidyl-1D-myo-inositol 4-phosphate + Orthophosphate (R06875, EC 3.1.3.64). Catalysed by myotubularin: mtm1.
* 1-Phosphatidyl-1D-myo-inositol 4-phosphate => 1,2-Diacyl-sn-glycerol + 1D-myo-Inositol 1,4-bisphosphate. 1-Phosphatidyl-1D-myo-inositol 4-phosphate + H2O <=> 1D-myo-Inositol 1,4-bisphosphate + 1,2-Diacyl-sn-glycerol (R10952, EC 3.1.4.11). Catalysed by phosphatidylinositol phospholipase C, gamma-1: plcg1; phosphatidylinositol phospholipase C, delta: plcd1a, 128427423, plcd1b, plcd4b, plcd3a; phosphatidylinositol phospholipase C, beta: plcb3, plcb2, 128453505, 128460020, plcb1l; phosphatidylinositol phospholipase C, gamma-2: plcg2; phosphatidylinositol phospholipase C, epsilon: plce1; phosphatidylinositol phospholipase C, zeta: 128444946.
* 1-Phosphatidyl-1D-myo-inositol 4-phosphate => 1-Phosphatidyl-D-myo-inositol. 1-Phosphatidyl-1D-myo-inositol 4-phosphate + H2O <=> 1-Phosphatidyl-D-myo-inositol + Orthophosphate (R11680, EC 3.1.3.-). Catalysed by phosphatidylinositol 4-phosphatase: 128449650, sacm1la (128461507); phosphatidylinositol 4-phosphatase: inpp5f (128453478).
* 1-Phosphatidyl-D-myo-inositol => 1-Phosphatidyl-1D-myo-inositol 5-phosphate. ATP + 1-Phosphatidyl-D-myo-inositol <=> ADP + 1-Phosphatidyl-1D-myo-inositol 5-phosphate (R10951, EC 2.7.1.150). Catalysed by 1-phosphatidylinositol-3-phosphate 5-kinase: pikfyve.

Other genes on the map:
* calm3a (128439901): calmodulin [K02183]
* calml4b (128444030): calmodulin [K02183]
* calm1a (128450700): calmodulin [K02183]
* calm2a (128453442): calmodulin [K02183]
* calm1b (128460096): calmodulin [K02183]
* 128460897: calmodulin [K02183]
* 128462108: calmodulin [K02183]
* 128436790: protein kinase C alpha type isoform X1 [K02677; EC 2.7.11.13]
* prkcab (128458254): protein kinase C alpha type [K02677; EC 2.7.11.13]
* 128446158: inositol 1,4,5-triphosphate receptor type 1 [K04958]
* itpr1b (128456302): inositol 1,4,5-triphosphate receptor type 1 [K04958]
* itpr2 (128444473): inositol 1,4,5-triphosphate receptor type 2 [K04959]
* itpr3 (128441850): inositol 1,4,5-triphosphate receptor type 3 [K04960]
* bpnt2 (128454232): inositol monophosphatase 3 [K15759; EC 3.1.3.7]
* 128432556: protein kinase C beta type isoform X1 [K19662; EC 2.7.11.13]
* 128459122: protein kinase C beta type [K19662; EC 2.7.11.13]
* prkcg (128449406): protein kinase C alpha type isoform X1 [K19663; EC 2.7.11.13]
